Clusters of the STRING functional association network
Organism: Populus trichocarpa

Mostly uncharacterized, incl. Protein WVD2-like 7, and Syntaxin 6, N-terminal: A0A2K1X3N2, A0A2K1Y5V2, A0A2K1YXU9, A0A2K1Z299, A0A2K1ZLZ8, A0A2K2B574, A0A2K2B6P8, A0A2K2B755, A0A2K2BFX3, A0A2K2BND6, A0A2K2BTM8, A0A3N7EE87, A0A3N7F546, A0A3N7FW80, A0A3N7FWD8, A0A3N7G8S1, A0A3N7G9C7, B9GJM2_POPTR, B9GWE5_POPTR, B9HQD0_POPTR, B9HQP7_POPTR, B9I0X7_POPTR, B9IAB6_POPTR, B9IAD1_POPTR, B9IAL1_POPTR, B9IBM4_POPTR, B9IK58_POPTR, U5FU05_POPTR, U5FWH5_POPTR, U5GAH0_POPTR, U5GC76_POPTR, U5GK03_POPTR, U5GP92_POPTR
Mixed, incl. SpoU rRNA Methylase family, and RNA pseudouridylate synthase: A0A2K1Y0N4, A0A2K1Z5E4, A0A2K2ABW7, A0A2K2AGX3, A0A2K2AZ15, A0A2K2BXY5, A0A3N7FR80, A0A3N7FWX9, B9H455_POPTR, B9H9S8_POPTR, U5GNI7_POPTR
Mostly uncharacterized, incl. Protein WVD2-like 7, and Syntaxin 6, N-terminal: A0A2K1X3N2, A0A2K1Y5V2, A0A2K1YXU9, A0A2K1ZLZ8, A0A2K2B574, A0A2K2B6P8, A0A2K2B755, A0A2K2BND6, A0A3N7EE87, A0A3N7FW80, A0A3N7FWD8, A0A3N7G8S1, A0A3N7G9C7, B9GJM2_POPTR, B9GWE5_POPTR, B9HQD0_POPTR, B9HQP7_POPTR, B9I0X7_POPTR, B9IAB6_POPTR, B9IAD1_POPTR, B9IBM4_POPTR, B9IK58_POPTR, U5FU05_POPTR, U5FWH5_POPTR, U5GC76_POPTR, U5GP92_POPTR
Mixed, incl. Protein WVD2-like 7, and Syntaxin 6, N-terminal: A0A2K1Y5V2, A0A2K1ZLZ8, A0A2K2B574, A0A2K2B6P8, A0A2K2B755, A0A3N7FW80, A0A3N7G8S1, A0A3N7G9C7, B9GJM2_POPTR, B9GWE5_POPTR, B9HQP7_POPTR, B9I0X7_POPTR, B9IAD1_POPTR, B9IK58_POPTR, U5GC76_POPTR, U5GP92_POPTR
Mixed, incl. Probable zinc-ribbon domain, and Telomere repeat-binding protein, plant: A0A2K1ZLZ8, A0A2K2B6P8, B9GJM2_POPTR, B9GWE5_POPTR, B9HQP7_POPTR
Mixed, incl. Protein WVD2-like 7, and Syntaxin 6, N-terminal: A0A2K1Y5V2, A0A2K2B755, A0A3N7FW80, A0A3N7G8S1, A0A3N7G9C7, U5GC76_POPTR, U5GP92_POPTR
Mixed, incl. Basic helix-loop-helix leucine zipper transcription factor, and Domain of unknown function DUF3741: A0A2K1X3N2, A0A2K1YXU9, A0A2K2BND6, B9IAB6_POPTR, B9IBM4_POPTR, U5FU05_POPTR
Mixed, incl. GTP-binding protein EngA, and Ribosomal silencing factor during starvation: A0A2K2ABW7, A0A2K2AGX3, A0A2K2AZ15, A0A3N7FR80, B9H9S8_POPTR
Mixed, incl. AtDRB-like, second double-stranded RNA binding domain, plant, and VQ motif-containing protein 4/11/13/19/31/33: A0A2K1Z299, A0A2K2BFX3, A0A2K2BTM8, A0A3N7F546, U5GAH0_POPTR, U5GK03_POPTR
Mixed, incl. FCS-Like Zinc finger 10/11, and Methyl-CpG-binding domain-containing protein 8: A0A2K1XZK3, A0A2K1ZZ96, B9GUW9_POPTR, B9GVJ1_POPTR, B9H9E3_POPTR
Mixed, incl. Growth-regulating factor, and Flowering: A0A2K1WWV8, A0A2K1WXJ7, A0A2K1XDV6, A0A2K1XPG3, A0A2K1XTL1, A0A2K1Y7R0, A0A2K1Z5S4, A0A2K2A077, A0A2K2A2B4, A0A2K2A4B6, A0A2K2ABY6, A0A2K2AQH7, A0A2K2BKJ0, A0A2K2BZ13, A0A3N7E9A7, A0A3N7F1B7, A0A3N7FN28, A0A3N7G355, A0A3N7G6Q5, A0A3N7H015, B9GHU0_POPTR, B9GJR7_POPTR, B9GQW5_POPTR, B9H6N3_POPTR, B9HDZ3_POPTR, B9HI29_POPTR, B9HIG5_POPTR, B9I1J0_POPTR, B9I3Y0_POPTR, B9I831_POPTR, B9IGX7_POPTR, B9IHB8_POPTR, B9MTT2_POPTR, U5FFU6_POPTR, U5FK08_POPTR, U5FPU6_POPTR, U5G769_POPTR, U5G9E4_POPTR, U7E150_POPTR
Mixed, incl. Growth-regulating factor, and Flowering: A0A2K1WWV8, A0A2K1WXJ7, A0A2K1XDV6, A0A2K1XPG3, A0A2K1Y7R0, A0A2K1Z5S4, A0A2K2A2B4, A0A2K2A4B6, A0A2K2ABY6, A0A2K2AQH7, A0A3N7E9A7, A0A3N7F1B7, A0A3N7FN28, A0A3N7G355, A0A3N7G6Q5, A0A3N7H015, B9GHU0_POPTR, B9GJR7_POPTR, B9GQW5_POPTR, B9H6N3_POPTR, B9HDZ3_POPTR, B9HIG5_POPTR, B9I1J0_POPTR, B9I3Y0_POPTR, B9I831_POPTR, B9IGX7_POPTR, B9MTT2_POPTR, U5FFU6_POPTR, U5FK08_POPTR, U5FPU6_POPTR, U5G769_POPTR, U5G9E4_POPTR, U7E150_POPTR
Mixed, incl. Growth-regulating factor, and Flowering: A0A2K1WWV8, A0A2K1WXJ7, A0A2K1XPG3, A0A2K1Y7R0, A0A2K1Z5S4, A0A2K2A2B4, A0A2K2ABY6, A0A2K2AQH7, A0A3N7E9A7, A0A3N7G355, A0A3N7G6Q5, A0A3N7H015, B9GHU0_POPTR, B9GJR7_POPTR, B9GQW5_POPTR, B9H6N3_POPTR, B9HDZ3_POPTR, B9HIG5_POPTR, B9I1J0_POPTR, B9I3Y0_POPTR, B9IGX7_POPTR, B9MTT2_POPTR, U5FFU6_POPTR, U5FK08_POPTR, U5FPU6_POPTR, U5G769_POPTR, U5G9E4_POPTR, U7E150_POPTR
Mostly uncharacterized, incl. L10-interacting MYB domain-containing protein, and Flowering: A0A2K1WWV8, A0A2K1XPG3, A0A2K1Z5S4, A0A2K2ABY6, B9GQW5_POPTR, B9H6N3_POPTR, B9HDZ3_POPTR, U5FK08_POPTR, U5FPU6_POPTR, U5G9E4_POPTR, U7E150_POPTR
Mixed, incl. L10-interacting MYB domain-containing protein, and Protein of unknown function DUF1639: A0A2K1XPG3, B9GQW5_POPTR, B9H6N3_POPTR, B9HDZ3_POPTR, U5G9E4_POPTR, U7E150_POPTR
Mixed, incl. Growth-regulating factor, and Flowering: A0A2K1WXJ7, A0A2K1Y7R0, A0A2K2A2B4, A0A2K2AQH7, A0A3N7G355, A0A3N7G6Q5, A0A3N7H015, B9GHU0_POPTR, B9HIG5_POPTR, B9I1J0_POPTR, B9I3Y0_POPTR, U5G769_POPTR
Mixed, incl. Flowering, and Growth-regulating factor: A0A3N7G355, A0A3N7G6Q5, A0A3N7H015, B9GHU0_POPTR, B9HIG5_POPTR, B9I1J0_POPTR
Mixed, incl. FCS-Like Zinc finger 12/13/14, and Growth-regulating factor: A0A2K1WXJ7, A0A2K1Y7R0, A0A2K2A2B4, A0A2K2AQH7, B9I3Y0_POPTR, U5G769_POPTR
Mixed, incl. Nucleoporin Nup186/Nup192/Nup205, and DCD is a plant specific domain in proteins involved in development and programmed cell death. The domain is shared by several proteins in the Arabidopsis and the rice genomes, which otherwise show a different protein architecture. Biological studies ...: A0A2K1XDV6, A0A2K2A4B6, A0A3N7F1B7, A0A3N7FN28, B9I831_POPTR
Mixed, incl. Transcription factor FAMA/SPEECHLESS/MUTE, and CW-type Zinc Finger: A0A2K1XTL1, A0A2K2A077, A0A2K2BKJ0, A0A2K2BZ13, B9HI29_POPTR, B9IHB8_POPTR
Mostly uncharacterized, incl. Transcription factor, TCP, and Protein WAVE-DAMPENED 2-like: POPTR_T083900, A0A2K1WYG7, A0A2K1X763, A0A2K1X7R2, A0A2K1Y0T9, A0A2K1Y6T3, A0A2K1Y9K2, A0A2K1YRR1, A0A2K1YTC7, A0A2K1YYL0, A0A2K1YZZ1, A0A2K1Z1R8, A0A2K1ZN27, A0A2K2A0Z5, A0A2K2A310, A0A2K2A8K8, A0A2K2AC39, A0A2K2AD62, A0A2K2ALX6, A0A2K2B5U2, A0A2K2C5X3, A0A2K2CDK4, A0A3N7E7N3, A0A3N7EMG2, A0A3N7EPK2, A0A3N7EY74, A0A3N7FJI5, A0A3N7FK09, A0A3N7FL67, A0A3N7G588, A0A3N7G5N8, A0A3N7G6B9, A0A3N7HQW3, A9P8G1_POPTR, A9P9U9_POPTR, WND1A, B9GEL7_POPTR, B9GKQ5_POPTR, B9GPP5_POPTR, B9GPT7_POPTR, B9GSL2_POPTR, B9GUU5_POPTR, B9H697_POPTR, B9H8A7_POPTR, B9HBX6_POPTR, B9HH50_POPTR, B9HIE7_POPTR, B9HIY2_POPTR, B9HKF2_POPTR, B9HKF8_POPTR, B9HV10_POPTR, B9IBX4_POPTR, B9IDZ9_POPTR, B9IK87_POPTR, B9MVZ2_POPTR, B9MYU0_POPTR, B9N0W9_POPTR, U5GHR2_POPTR, U5GKC2_POPTR
Mostly uncharacterized, incl. Regulation of secondary shoot formation, and Ovate protein family: A0A2K1X7R2, A0A2K1YRR1, A0A2K1YTC7, A0A2K1YYL0, A0A2K1Z1R8, A0A2K1ZN27, A0A2K2A0Z5, A0A2K2A8K8, A0A2K2AD62, A0A2K2ALX6, A0A2K2CDK4, A0A3N7E7N3, A0A3N7EMG2, A0A3N7EPK2, A0A3N7FJI5, A0A3N7FK09, A0A3N7FL67, A0A3N7G588, A0A3N7G5N8, A0A3N7G6B9, A0A3N7HQW3, A9P9U9_POPTR, WND1A, B9GEL7_POPTR, B9GPT7_POPTR, B9GSL2_POPTR, B9H697_POPTR, B9H8A7_POPTR, B9HBX6_POPTR, B9HKF2_POPTR, B9HV10_POPTR, B9IBX4_POPTR, B9MVZ2_POPTR, B9MYU0_POPTR, B9N0W9_POPTR, U5GKC2_POPTR
Mixed, incl. Regulation of secondary shoot formation, and Ovate protein family: A0A2K1X7R2, A0A2K1YRR1, A0A2K1YTC7, A0A2K1Z1R8, A0A2K1ZN27, A0A2K2A0Z5, A0A2K2A8K8, A0A2K2ALX6, A0A2K2CDK4, A0A3N7E7N3, A0A3N7EMG2, A0A3N7EPK2, A0A3N7FJI5, A0A3N7FL67, A0A3N7G588, A0A3N7G5N8, A9P9U9_POPTR, B9GEL7_POPTR, B9GPT7_POPTR, B9GSL2_POPTR, B9H697_POPTR, B9H8A7_POPTR, B9HKF2_POPTR, B9IBX4_POPTR, B9MYU0_POPTR, B9N0W9_POPTR, U5GKC2_POPTR
Mostly uncharacterized, incl. Protein LAX PANICLE 2-like, and Protein XRI1: A0A2K1X7R2, A0A2K1YRR1, A0A2K1Z1R8, A0A2K2A0Z5, A0A3N7E7N3, A0A3N7EMG2, A0A3N7FL67, A0A3N7G5N8, A9P9U9_POPTR, B9GSL2_POPTR, B9H8A7_POPTR, B9HKF2_POPTR, B9MYU0_POPTR, B9N0W9_POPTR
Mixed, incl. Cytokinin-induced F-Box protein AT3G44326-like, and Protein of unknown function (DUF1635): A0A2K1Z1R8, A0A2K2A0Z5, A0A3N7FL67, B9GSL2_POPTR, B9MYU0_POPTR, B9N0W9_POPTR
Mixed, incl. Protein WAVE-DAMPENED 2-like, and Protein of unknown function DUF1685: A0A2K1X7R2, A0A3N7G5N8, A9P9U9_POPTR, B9H8A7_POPTR, B9HKF2_POPTR
Mixed, incl. Protein LAX PANICLE 2-like, and CYC/TB1, R domain: A0A2K1YTC7, A0A2K2A8K8, A0A2K2CDK4, A0A3N7EPK2, B9GPT7_POPTR, B9IBX4_POPTR
Mixed, incl. Basal part of cell, and Auxin response factor: A0A2K2AD62, A0A3N7FK09, A0A3N7HQW3, B9HBX6_POPTR, B9HV10_POPTR, B9MVZ2_POPTR
Mixed, incl. Transcription factor, TCP, and Protein WAVE-DAMPENED 2-like: POPTR_T083900, A0A2K1WYG7, A0A2K1X763, A0A2K1Y0T9, A0A2K1Y6T3, A0A2K1Y9K2, A0A2K1YZZ1, A0A2K2A310, A0A2K2AC39, A0A2K2B5U2, A0A2K2C5X3, A0A3N7EY74, A9P8G1_POPTR, B9GKQ5_POPTR, B9GPP5_POPTR, B9GUU5_POPTR, B9HH50_POPTR, B9HIE7_POPTR, B9HIY2_POPTR, B9HKF8_POPTR, B9IDZ9_POPTR, B9IK87_POPTR, U5GHR2_POPTR
Mixed, incl. CYC/TB1, R domain, and Transcription factor, TCP: A0A2K1WYG7, A0A2K1Y9K2, A0A2K2B5U2, A0A2K2C5X3, B9GKQ5_POPTR, B9GPP5_POPTR, B9HIY2_POPTR, B9HKF8_POPTR, B9IDZ9_POPTR, U5GHR2_POPTR
Mixed, incl. CYC/TB1, R domain, and Homeodomain, ZF-HD class: A0A2K2B5U2, B9GPP5_POPTR, B9HIY2_POPTR, B9HKF8_POPTR, U5GHR2_POPTR
Mostly uncharacterized, incl. Protein WAVE-DAMPENED 2-like, and Protein POLAR-like: POPTR_T083900, A0A2K1Y0T9, A0A2K1Y6T3, A0A2K1YZZ1, A0A2K2A310, A0A3N7EY74, A9P8G1_POPTR, B9GUU5_POPTR, B9HH50_POPTR, B9HIE7_POPTR, B9IK87_POPTR
Mixed, incl. Protein WAVE-DAMPENED 2-like, and Protein POLAR-like: POPTR_T083900, A0A2K1Y0T9, A0A2K2A310, B9HIE7_POPTR, B9IK87_POPTR
Mostly uncharacterized, incl. Transcription factor SAC51-like, and B3 domain-containing protein REM16-like: A0A2K1X4J6, A0A2K1X4L0, A0A2K1X6J7, A0A2K1XDZ3, A0A2K1XYN9, A0A2K1XZG6, A0A2K1YIV3, A0A2K1YWF0, A0A2K1Z056, A0A2K1Z1B6, A0A2K1ZDF1, A0A2K1ZJZ8, A0A2K2AGF3, A0A2K2AK30, A0A2K2AV89, A0A2K2B214, A0A2K2B698, A0A2K2BHD6, A0A2K2BSW3, A0A2K2BY69, A0A3N7EB88, A0A3N7F241, A0A3N7FCD0, A0A3N7FIK7, A0A3N7FTG4, A0A3N7G415, A0A3N7G5K5, A0A3N7G665, A0A3N7GHG6, A0A3N7H5T5, A0A3N7HC09, A9P889_POPTR, B9GGG1_POPTR, B9GQA9_POPTR, B9GSL8_POPTR, B9GV24_POPTR, B9GYL9_POPTR, B9H581_POPTR, B9H6X2_POPTR, B9HED8_POPTR, B9HHH5_POPTR, B9HHL3_POPTR, B9HIY4_POPTR, B9HT24_POPTR, B9HTX0_POPTR, B9HWM2_POPTR, B9I6A5_POPTR, B9I720_POPTR, B9I9M4_POPTR, B9IFN6_POPTR, B9IG28_POPTR, B9IQJ8_POPTR, B9MZG4_POPTR, B9N4C0_POPTR, B9N4J3_POPTR, U5FXW8_POPTR, U5GFW5_POPTR
Mostly uncharacterized, incl. Transcription factor SAC51-like, and B3 domain-containing protein REM16-like: A0A2K1X4J6, A0A2K1X4L0, A0A2K1XDZ3, A0A2K1XYN9, A0A2K1XZG6, A0A2K1YIV3, A0A2K1YWF0, A0A2K1Z1B6, A0A2K1ZDF1, A0A2K1ZJZ8, A0A2K2AGF3, A0A2K2AV89, A0A2K2B214, A0A2K2BHD6, A0A2K2BY69, A0A3N7EB88, A0A3N7F241, A0A3N7FCD0, A0A3N7FIK7, A0A3N7FTG4, A0A3N7G415, A0A3N7G5K5, A0A3N7G665, A0A3N7GHG6, A0A3N7H5T5, A0A3N7HC09, A9P889_POPTR, B9GGG1_POPTR, B9GQA9_POPTR, B9GV24_POPTR, B9GYL9_POPTR, B9H581_POPTR, B9H6X2_POPTR, B9HED8_POPTR, B9HHH5_POPTR, B9HIY4_POPTR, B9HT24_POPTR, B9HTX0_POPTR, B9HWM2_POPTR, B9I6A5_POPTR, B9I720_POPTR, B9IFN6_POPTR, B9IG28_POPTR, B9MZG4_POPTR, B9N4C0_POPTR, B9N4J3_POPTR, U5FXW8_POPTR
Mostly uncharacterized, incl. B3 domain-containing protein REM16-like, and Legume lectin, beta chain, Mn/Ca-binding site: A0A2K1X4J6, A0A2K1X4L0, A0A2K1XDZ3, A0A2K1XYN9, A0A2K1XZG6, A0A2K1YIV3, A0A2K1ZDF1, A0A2K1ZJZ8, A0A2K2AGF3, A0A2K2AV89, A0A2K2B214, A0A2K2BHD6, A0A2K2BY69, A0A3N7F241, A0A3N7FCD0, A0A3N7FIK7, A0A3N7FTG4, A0A3N7G5K5, A0A3N7G665, A0A3N7GHG6, A0A3N7H5T5, A0A3N7HC09, A9P889_POPTR, B9GGG1_POPTR, B9GQA9_POPTR, B9GV24_POPTR, B9GYL9_POPTR, B9H581_POPTR, B9H6X2_POPTR, B9HHH5_POPTR, B9HT24_POPTR, B9HTX0_POPTR, B9I6A5_POPTR, B9I720_POPTR, B9IG28_POPTR, B9MZG4_POPTR, B9N4C0_POPTR, U5FXW8_POPTR
Mostly uncharacterized, incl. PCH1, and Transcription factor SAC51-like: A0A2K1X4L0, A0A2K1YIV3, A0A2K1ZDF1, A0A2K1ZJZ8, A0A2K2AGF3, A0A2K2AV89, A0A2K2B214, A0A2K2BHD6, A0A2K2BY69, A0A3N7F241, A0A3N7FCD0, A0A3N7FTG4, A0A3N7H5T5, A0A3N7HC09, A9P889_POPTR, B9GGG1_POPTR, B9GQA9_POPTR, B9GV24_POPTR, B9GYL9_POPTR, B9H6X2_POPTR, B9HT24_POPTR, B9I6A5_POPTR, B9IG28_POPTR, B9MZG4_POPTR, B9N4C0_POPTR, U5FXW8_POPTR
Mixed, incl. PCH1, and Transcription factor SAC51-like: A0A2K1X4L0, A0A2K1YIV3, A0A2K1ZJZ8, A0A2K2AGF3, A0A2K2AV89, A0A2K2BHD6, A0A2K2BY69, A0A3N7F241, A0A3N7FCD0, A0A3N7H5T5, A0A3N7HC09, A9P889_POPTR, B9GGG1_POPTR, B9GQA9_POPTR, B9GV24_POPTR, B9GYL9_POPTR, B9H6X2_POPTR, B9MZG4_POPTR, B9N4C0_POPTR, U5FXW8_POPTR
Mixed, incl. PCH1, and Transcription factor SAC51-like: A0A2K1X4L0, A0A2K1YIV3, A0A2K1ZJZ8, A0A2K2AGF3, A0A2K2BY69, A0A3N7H5T5, B9GGG1_POPTR, B9H6X2_POPTR
Mixed, incl. Protein PHYTOCHROME KINASE SUBSTRATE, and Zinc finger protein GIS3/ZFP5/ZFP6: A0A2K2BHD6, A0A3N7F241, A0A3N7FCD0, A0A3N7HC09, A9P889_POPTR, B9MZG4_POPTR, B9N4C0_POPTR, U5FXW8_POPTR
